Protein homeostasis > protein quality control > ribosome-associated chaperone activities > NAC chaperone heterodimer > subunit alpha
Calamus simplicifolius, MapMan bin assignment (PLAZA 5.0)

Identifier: 19.1.2.1.1
Parent bin: Protein homeostasis > protein quality control > ribosome-associated chaperone activities > NAC chaperone heterodimer

Genes assigned to this bin (4):
CALSI_Maker00038840, CALSI_Maker00009384, CALSI_Maker00035574, CALSI_Maker00021155
